MapMan bin: Photosynthesis > photophosphorylation > cytochrome b6/f complex > assembly > CCB cytochrome b6 maturation system (system IV) > assembly factor (CCB2)
Species: Malus domestica
Database: MapMan bin assignment (PLAZA 5.0)
Identifier: 1.1.2.9.1.2
Parent bin: Photosynthesis > photophosphorylation > cytochrome b6/f complex > assembly > CCB cytochrome b6 maturation system (system IV)

Genes assigned to this bin (3):
- MD12G1162900
- MD13G1243600
- MD16G1250200
